Pathway: Cyanoamino acid metabolism - Mycobacterium orygis
KEGG pathway mory00460
Organism: Mycobacterium orygis (Prokaryotes > Bacteria > Actinomycetota > Mycobacterium)
The steps and any description are KEGG's general ones. This genome's genes are matched to them by orthology.
Only part of this genome's gene assignments is listed here.
Class: Metabolism > Metabolism of other amino acids

Reactions:
- L-Asparagine => L-Aspartate. L-Asparagine + H2O <=> L-Aspartate + Ammonia (R00485, EC 3.5.1.1). Catalysed by L-asparaginase: MO_001651.
- 3-Cyano-L-alanine => gamma-Glutamyl-beta-cyanoalanine. 3-Cyano-L-alanine + L-Glutamate <=> gamma-Glutamyl-beta-cyanoalanine + H2O (R03970, EC 2.3.2.2). Catalysed by gamma-glutamyltranspeptidase / glutathione hydrolase: ggtA (MO_000828), MO_002508.
- 3-Aminopropiononitrile => gamma-Glutamyl-beta-aminopropiononitrile. 3-Aminopropiononitrile + L-Glutamate <=> gamma-Glutamyl-beta-aminopropiononitrile + H2O (R03971, EC 2.3.2.2). Catalysed by gamma-glutamyltranspeptidase / glutathione hydrolase: ggtA, MO_002508.
- Dhurrin => (S)-4-Hydroxymandelonitrile. Dhurrin + H2O <=> (S)-4-Hydroxymandelonitrile + beta-D-Glucose (R10035, EC 3.2.1.21). Catalysed by beta-glucosidase: MO_000199.
- Glycine <=> L-Serine. 5,10-Methylenetetrahydrofolate + Glycine + H2O <=> Tetrahydrofolate + L-Serine (R00945, EC 2.1.2.1). Catalysed by glycine hydroxymethyltransferase: glyA (MO_000077), glyA (MO_001176).
- Prunasin => Mandelonitrile. Prunasin + H2O <=> Mandelonitrile + D-Glucose (R02558, EC 3.2.1.21). Catalysed by beta-glucosidase: MO_000199.
- Amygdalin => Prunasin. Prunasin + D-Glucose <=> Amygdalin + H2O (R02985, EC 3.2.1.21). Catalysed by beta-glucosidase: MO_000199.
- Lotaustralin => (2R)-2-Hydroxy-2-methylbutanenitrile. Lotaustralin + H2O <=> (2R)-2-Hydroxy-2-methylbutanenitrile + beta-D-Glucose (R10039, EC 3.2.1.21). Catalysed by beta-glucosidase: MO_000199.
- Linamarin => Acetone cyanohydrin. Linamarin + H2O <=> Acetone cyanohydrin + beta-D-Glucose (R10040, EC 3.2.1.21). Catalysed by beta-glucosidase: MO_000199.
